Transferases: transferring phosphorus-containing groups (EC 2.7) in the metabolic network rhea_PHYIT of Phytophthora infestans (strain T30-4) (Potato late blight agent)

- non-specific serine/threonine protein kinase: O-phospho-L-seryl-[protein] + ADP <=> L-seryl-[protein] + ATP [generic compartment 1]. Genes: PITG_06236. EC 2.7.11.1
- non-specific serine/threonine protein kinase: L-threonyl-[protein] + ATP <=> O-phospho-L-threonyl-[protein] + ADP [generic compartment 1]. Genes: PITG_06236. EC 2.7.11.1
